Organism: Beta vulgaris
Source: MapMan bin assignment (PLAZA 5.0)

Genes assigned to this bin (2):
- EL10Ac5g11785
- EL10Ac7g16259

MapMan bin: DNA damage response > nucleotide excision repair (NER) > transcription-coupled nucleotide excision repair (TC-NER) > deubiquitinase (UBP12-13)
Identifier: 14.6.2.3
Parent bin: DNA damage response > nucleotide excision repair (NER) > transcription-coupled nucleotide excision repair (TC-NER)
